RNA processing > organelle machinery > RNA modification > C-to-U RNA editing > PPR-type RNA editing factor activities > RNA editing factor (MEF26)
Eucalyptus grandis, MapMan bin assignment (PLAZA 5.0)

Identifier: 16.11.3.3.4.35
Parent bin: RNA processing > organelle machinery > RNA modification > C-to-U RNA editing > PPR-type RNA editing factor activities

Genes assigned to this bin (1):
- LOC104441263 (pentatricopeptide repeat-containing protein At3g03580)
